Riboflavin biosynthesis in Hirschia baltica ATCC 49814

Class: Cofactor biosynthesis. Proteins placed by automatic annotation (unreviewed entries).

Sub-pathway: 2-hydroxy-3-oxobutyl phosphate from D-ribulose 5-phosphate
Step 1 of 1: 3,4-dihydroxy-2-butanone-4-phosphate synthase (EC 4.1.99.12). Genes: ribB (Hbal_1377, C6XIX3)
  D-ribulose 5-phosphate = (2S)-2-hydroxy-3-oxobutyl phosphate + formate + H(+) [RHEA:18457]

Sub-pathway: riboflavin from 2-hydroxy-3-oxobutyl phosphate and 5-amino-6-(D-ribitylamino)uracil
Step 1 of 2: 6,7-dimethyl-8-ribityllumazine synthase (EC 2.5.1.78). Genes: ribH (Hbal_1378, C6XIX4)
  (2S)-2-hydroxy-3-oxobutyl phosphate + 5-amino-6-(D-ribitylamino)uracil = 6,7-dimethyl-8-(1-D-ribityl)lumazine + phosphate + 2 H2O + H(+) [RHEA:26152]
